Organism: Homo sapiens
Evidence: text mining, prediction, high-throughput screens or automatic expansion of pathway diagrams; not curated as such by hand

Text-mined or predicted regulation:
- Transcription factors without a cited paper, each regulates transcription of [this gene product]: BHLHE22, E2F6, EBF1, FLI1, KDM5B, MBD3, RARA, ZEB1 [ReMap, DoRothEA confidence D]; CEBPA, CTCF, E2F1, E2F4, EGR1, ESR1, ETS1, FOS, FOXA1, FOXP1, GATA2, HNF4A, MITF, PRDM14, SOX2, SPI1, TAL1, TFAP2C, VDR [PAZAR, DoRothEA confidence D]; EP300 [ENCODE-distal]; ZBTB7A [ARACNe-GTEx, ReMap, DoRothEA confidence C]

Target: ZNF710
Identifier: Q8N1W2
Protein name: Zinc finger protein 710